# Alcoholic liver disease - Enhydra lutris kenyoni (northern sea otter)
KEGG pathway elk04936
Organism: Enhydra lutris kenyoni (northern sea otter) (Eukaryotes > Animals > Mammals > Carnivora)
The steps and any description are KEGG's general ones. This genome's genes are matched to them by orthology.
Class: Human Diseases > Endocrine and metabolic disease

Alcoholic liver disease (ALD) refers to the damages to the liver and its functions due to alcohol overconsumption. It ranges from simple steatosis to steatohepatitis, cirrhosis, and even hepatocellular carcinoma. Alcohol consumption promotes liver inflammation by increasing the translocation of gut-derived endotoxins to the portal circulation and activating Kupffer cells to produce TNF-alpha through the LPS/Toll like receptor (TLR) 4 pathways. TNF-alpha induces hepatocellular damage. When alcohol intake is chronic and heavy, steatosis is caused via generation of acetaldehyde, reactive oxygen species (ROS) and ER stress. ROS inhibits key hepatic transcriptional regulators such as AMP-activated kinase (AMPK) and peroxisome proliferator-activated receptor alpha (PPAR-alpha), which are responsible for fatty acid oxidation and export via ACC and CPT-1. The blockade of AMPK also leads to overexpression of SREBP-1, resulting in an increase of de novo lipogenesis. Moreover, excessive intracellular ROS production induced by ethanol and its metabolite have a critical role in ethanol-induced apoptosis, which may be the critical process in the exacerbation of ALD. It is inferred that the apoptotic signal derived from ROS that was produced by NOX, is mainly transduced through the JNK and p38 MAPK pathways.

## Interactions and regulation (reference wiring, genes placed by orthology)
Key: -> activation, -| inhibition, => induced expression, =| repressed expression, --- binding, -+- dissociation, ..> indirect effect, -/- lost interaction, ... state change.
111152312 [C2] -> 111161841 [C3]
111161841 [C3] -> 111159830 [C3AR1]
111159830 [C3AR1] -> 111153611 [NFKB1]/111149956 [RELA] (indirect effect)
111153611 [NFKB1]/111149956 [RELA] -/- 111140276 [NFKBIA]
111153611 [NFKB1]/111149956 [RELA] => 111152248 [TNF]; 111158456 [IL1B]; 111147365 [IL6]; 111150468 [IL12A]/111141150 [IL12B]; 111149115 [IL8]
111152244 [C4] -> 111161841 [C3]
111145939 [C5] -> 111160717 [C5AR1]
111160717 [C5AR1] -> 111153611 [NFKB1]/111149956 [RELA] (indirect effect)
111140988 [CD14] -> 111146042 [TLR4]
111146042 [TLR4] -> the complex of MYD88 + TIRAP
Ethanol -> 111152476 [IL17A] (indirect effect)
111152476 [IL17A] -> the complex of 111159730 [IL17RA] + 111143994 [IL17RC]
the complex of 111159730 [IL17RA] + 111143994 [IL17RC] -> 111140276 [NFKBIA] (indirect effect)
the complex of 111156835 [LY96] + 111146042 [TLR4] -> 111161725 [TRIF]
111161725 [TRIF] -> the complex of 111148495 [TRAF3] + 111150027 [TRAF6]
MYD88 -> the complex of 111139109 [IRAK1] + 111157836 [IRAK4]
the complex of 111139109 [IRAK1] + 111157836 [IRAK4] -> 111150027 [TRAF6]
111150027 [TRAF6] -> the complex of 111158801 [MAP3K7] + 111157505 [MAP3K7IP1] + TAB2
the complex of 111158801 [MAP3K7] + 111157505 [MAP3K7IP1] + TAB2 -> CHUK/IKBKG/111144397 [IKBKB] (phosphorylation)
CHUK/IKBKG/111144397 [IKBKB] -> 111140276 [NFKBIA] (phosphorylation)
111148495 [TRAF3] -> the complex of 111142106 [TBK1] + 111151174 [IKBKE]
the complex of 111142106 [TBK1] + 111151174 [IKBKE] -> 111160645 [IRF3] (phosphorylation)
111160645 [IRF3] => 111140329 [IFNA] group (111140329 [IFNA], 111140335 [IFNA], 111140336 [IFNA], 111140482 [IFNA], 111140592 [IFNA], 111156578 [IFNA], 111156593 [IFNA], 111156594 [IFNA], 111156604 [IFNA], 111156606 [IFNA], 111156609 [IFNA], 111159856 [IFNA], 111159858 [IFNA], 111159859 [IFNA], 111159861 [IFNA], 111159862 [IFNA]); 111156577 [IFNB]
111153611 [NFKB1]/111149956 [RELA] => 111148819 [CXCL1_2_3]/111149266 [CXCL1_2_3]
111150819 [TNFSF6]/111150909 [TNFSF6] -> 111144883 [TNFRSF6]
111144883 [TNFRSF6] -> 111149616 [FADD]
111149616 [FADD] -> 111141026 [CASP8]
111141026 [CASP8] -> 111144607 [CASP3]
111152248 [TNF] -> 111159748 [TNFRSF1A]
111159748 [TNFRSF1A] -> the complex of 111149616 [FADD] + 111152832 [TRADD]; the complex of 111156712 [RIPK1] + 111152832 [TRADD]
111159748 [TNFRSF1A] -> 111139267 [SREBP1] (indirect effect)
the complex of 111149616 [FADD] + 111152832 [TRADD] -> 111141026 [CASP8]
the complex of 111156712 [RIPK1] + 111152832 [TRADD] -> the complex of 111158801 [MAP3K7] + TAB3 + TAB2
the complex of 111158801 [MAP3K7] + TAB3 + TAB2 -> CHUK/IKBKG/111144397 [IKBKB] (phosphorylation)
111139267 [SREBP1] -> 111139267 [SREBP1] (indirect effect)
111139267 [SREBP1] => 111160286 [FASN]; 111151230 [ACACA]; SCD/111149176 [SCD]; 111141402 [LPIN]/111142445 [LPIN]/111154084 [LPIN]
111141402 [LPIN]/111142445 [LPIN]/111154084 [LPIN] -> the complex of 111157485 [NR1C1] + 111149050 [PPARGC1A]
111141402 [LPIN]/111142445 [LPIN]/111154084 [LPIN] -| 111139267 [SREBP1]
the complex of 111157485 [NR1C1] + 111149050 [PPARGC1A] => 111149387 [CPT1A]; ACADVL; 111143093 [ACADM]; 111149037 [ACOX1_3]/111160339 [ACOX1_3]; 111148135 [FABP1]
111148113 [ADIPOQ] -> 111151073 [ADIPOR]/111159739 [ADIPOR]
111151073 [ADIPOR]/111159739 [ADIPOR] -> Calcium cation (indirect effect)
Calcium cation -> 111156362 [CAMKK2]
111156362 [CAMKK2] -> 111141175 [PRKAA] group (111141175 [PRKAA], 111143318 [PRKAA], 111140283 [PRKAB], 111156531 [PRKAB], 111162051 [PRKAB], 111142413 [PRKAG], 111154394 [PRKAG], 111157789 [PRKAG]) (phosphorylation)
111141175 [PRKAA] group -> 111149050 [PPARGC1A]; 111152738 [MLYCD] (phosphorylation)
111141175 [PRKAA] group -| 111156399 [ACACB]; 111151230 [ACACA] (phosphorylation)
111141175 [PRKAA] group -> NAD+
111141175 [PRKAA] group -| 111139267 [SREBP1] (indirect effect)
NAD+ -> 111145159 [SIRT1]
Ethanol -| 111151073 [ADIPOR]/111159739 [ADIPOR]; 111141175 [PRKAA] group (indirect effect)
Ethanol -> 111154476 [NOX4]
111154476 [NOX4] -> Reactive oxygen species
Reactive oxygen species -| 111148765 [AKT]/111150885 [AKT]/111161374 [AKT]
Reactive oxygen species -> 111147502 [MAP3K5]; 111139240 [MAP2K3]/111158041 [MAP2K6]; 111158123 [MAP3K14]
111147502 [MAP3K5] -> 111161210 [MAP2K4]/111161723 [MAP2K7]
111161210 [MAP2K4]/111161723 [MAP2K7] -> 111144860 [JNK]/111154016 [JNK]/111158897 [JNK] (phosphorylation)
111148765 [AKT]/111150885 [AKT]/111161374 [AKT] -> 111159001 [CTNNB1] (phosphorylation)
111148765 [AKT]/111150885 [AKT]/111161374 [AKT] -| 111149921 [GSK3B] (phosphorylation)
111149921 [GSK3B] -| 111159001 [CTNNB1] (phosphorylation)
111159001 [CTNNB1] -> 111141244 [TCF7] group (111141244 [TCF7], 111148131 [TCF7L1], 111145217 [TCF7L2], 111154120 [LEF1])
111141244 [TCF7] group => 111149458 [CCND1]
111139240 [MAP2K3]/111158041 [MAP2K6] -> 111152183 [P38] group (111152183 [P38], 111152267 [P38], 111157625 [P38], 111157628 [P38])
111158123 [MAP3K14] -> CHUK/IKBKG/111144397 [IKBKB]
111140276 [NFKBIA] -/- 111149956 [RELA]/111153611 [NFKB1]
Acetaldehyde -| 111141175 [PRKAA] group (indirect effect)
Malonyl-CoA -| CPT1C/111149387 [CPT1A]/111157490 [CPT1B]
Reactive oxygen species -| 111141175 [PRKAA] group (indirect effect)

## Genes
111153791: alcohol dehydrogenase class-3 [K00121; EC 1.1.1.284, 1.1.1.1]
111139236: fatty aldehyde dehydrogenase isoform X1 [K00128; EC 1.2.1.3]
ALDH1B1 (111146290): aldehyde dehydrogenase X, mitochondrial [K00128; EC 1.2.1.3]
ALDH2 (111156326): aldehyde dehydrogenase, mitochondrial isoform X1 [K00128; EC 1.2.1.3]
111160627: aldehyde dehydrogenase family 16 member A1 isoform X1 [K00128; EC 1.2.1.3]
111151106: 4-trimethylaminobutyraldehyde dehydrogenase [K00149; EC 1.2.1.47, 1.2.1.3]
111149037: peroxisomal acyl-coenzyme A oxidase 3 isoform X1 [K00232; EC 1.3.3.6]
111160339: peroxisomal acyl-coenzyme A oxidase 1 isoform X1 [K00232; EC 1.3.3.6]
111143093: medium-chain specific acyl-CoA dehydrogenase, mitochondrial isoform X1 [K00249; EC 1.3.8.7]
SCD (111144859): acyl-CoA desaturase [K00507; EC 1.14.19.1]
111149176: stearoyl-CoA desaturase 5 [K00507; EC 1.14.19.1]
111160286: LOW QUALITY PROTEIN: fatty acid synthase [K00665; EC 2.3.1.85]
111152312: complement C2 isoform X1 [K01332; EC 3.4.21.43]
111152738: malonyl-CoA decarboxylase, mitochondrial [K01578; EC 4.1.1.9]
111156399: acetyl-CoA carboxylase 2 [K01946; EC 6.4.1.2, 6.3.4.14, 2.1.3.15]
111159001: catenin beta 1 [K02105]
111144607: caspase-3 [K02187; EC 3.4.22.56]
111149616: FAS-associated death domain protein [K02373]
111153611: nuclear factor NF-kappa-B p105 subunit [K02580]
111141244: transcription factor 7 [K02620]
111156712: receptor-interacting serine/threonine-protein kinase 1 [K02861; EC 2.7.11.1]
111149921: glycogen synthase kinase-3 beta isoform X1 [K03083; EC 2.7.11.26]
111152248: tumor necrosis factor isoform X1 [K03156]
111159748: tumor necrosis factor receptor superfamily member 1A [K03158]
111152832: tumor necrosis factor receptor type 1-associated DEATH domain protein [K03171]
111148495: TNF receptor-associated factor 3 [K03174]
111150027: TNF receptor-associated factor 6 [K03175; EC 2.3.2.27]
111152244: complement C4-A-like isoform X1 [K03989]
111161841: complement C3 [K03990]
111145939: complement C5 [K03994]
111159830: LOW QUALITY PROTEIN: C3a anaphylatoxin chemotactic receptor [K04009]
111160717: C5a anaphylatoxin chemotactic receptor 1 isoform X1 [K04010]
111150819: tumor necrosis factor ligand superfamily member 6-like [K04389]
111150909: tumor necrosis factor ligand superfamily member 6 [K04389]
111144883: tumor necrosis factor receptor superfamily member 6 [K04390]
111140988: monocyte differentiation antigen CD14 [K04391]
111141026: caspase-8 isoform X1 [K04398; EC 3.4.22.61]
111157505: TAK1-binding protein 1 [K04403]
TAB2 (111147521): TAK1-binding protein 2 [K04404]
111147502: mitogen-activated protein kinase kinase kinase 5 isoform X1 [K04426; EC 2.7.11.25]
111158801: mitogen-activated protein kinase kinase kinase 7 isoform X1 [K04427; EC 2.7.11.25]
111161210: dual specificity mitogen-activated protein kinase kinase 4 isoform X1 [K04430; EC 2.7.12.2]
111161723: dual specificity mitogen-activated protein kinase kinase 7 isoform X1 [K04431; EC 2.7.12.2]
111139240: dual specificity mitogen-activated protein kinase kinase 3 [K04432; EC 2.7.12.2]
111158041: dual specificity mitogen-activated protein kinase kinase 6 isoform X1 [K04433; EC 2.7.12.2]
111144860: mitogen-activated protein kinase 8 [K04440; EC 2.7.11.24]
111154016: mitogen-activated protein kinase 10 isoform X1 [K04440; EC 2.7.11.24]
111158897: mitogen-activated protein kinase 9 isoform X1 [K04440; EC 2.7.11.24]
111152183: mitogen-activated protein kinase 14 isoform X1 [K04441; EC 2.7.11.24]
111152267: mitogen-activated protein kinase 13 [K04441; EC 2.7.11.24]
111157625: mitogen-activated protein kinase 11 isoform X1 [K04441; EC 2.7.11.24]
111157628: mitogen-activated protein kinase 12 isoform X1 [K04441; EC 2.7.11.24]
111148765: RAC-alpha serine/threonine-protein kinase isoform X1 [K04456; EC 2.7.11.1]
111150885: RAC-gamma serine/threonine-protein kinase isoform X1 [K04456; EC 2.7.11.1]
111161374: RAC-beta serine/threonine-protein kinase [K04456; EC 2.7.11.1]
111158123: mitogen-activated protein kinase kinase kinase 14 [K04466; EC 2.7.11.25]
CHUK (111144921): inhibitor of nuclear factor kappa-B kinase subunit alpha isoform X1 [K04467; EC 2.7.11.10]
111148131: transcription factor 7-like 1 [K04490]
111145217: transcription factor 7-like 2 [K04491]
111154120: lymphoid enhancer-binding factor 1 [K04492]
111149458: G1/S-specific cyclin-D1 [K04503]
111158456: interleukin-1 beta [K04519]
MYD88 (111159049): myeloid differentiation primary response protein MyD88 [K04729]
111139109: interleukin-1 receptor-associated kinase 1 isoform X1 [K04730; EC 2.7.11.1]
111157836: interleukin-1 receptor-associated kinase 4 isoform X1 [K04733; EC 2.7.11.1]
111140276: NF-kappa-B inhibitor alpha [K04734]
111149956: transcription factor p65 [K04735]
111159730: interleukin 17 receptor A [K05164]
111143994: interleukin 17 receptor C [K05166]
111141858: lipopolysaccharide-binding protein-like [K05399]
111141859: lipopolysaccharide-binding protein-like [K05399]
111156835: lymphocyte antigen 96 [K05400]
TIRAP (111153868): toll-interleukin 1 receptor (TIR) domain-containing adaptor protein [K05403]
111147365: interleukin-6 isoform X1 [K05405]
111150468: interleukin-12 subunit alpha [K05406]
111142106: serine/threonine-protein kinase TBK1 isoform X1 [K05410; EC 2.7.11.10]
111160645: interferon regulatory factor 3 [K05411]
111140329: interferon alpha-1/2-like [K05414]
111140335: interferon alpha-1/2-like [K05414]
111140336: interferon alpha-1/2-like [K05414]
111140482: interferon alpha-1/2-like [K05414]
111140592: interferon alpha-1/2-like [K05414]
111156578: interferon alpha-2-like [K05414]
111156593: interferon alpha-1/2-like [K05414]
111156594: interferon alpha-1/2-like [K05414]
111156604: interferon alpha-like [K05414]
111156606: interferon alpha-1/2-like [K05414]
111156609: interferon alpha-1/2-like [K05414]
111159856: interferon alpha-1/2-like [K05414]
111159858: interferon alpha-1/2-like [K05414]
111159859: interferon alpha-1/2-like [K05414]
111159861: interferon alpha-1/2-like [K05414]
111159862: interferon alpha-1/2-like [K05414]
111156577: interferon beta [K05415]
111141150: interleukin-12 subunit beta [K05425]
111152476: interleukin-17A [K05489]
111148819: growth-regulated protein homolog gamma-like [K05505]
111149266: LOW QUALITY PROTEIN: growth-regulated alpha protein-like [K05505]
111161725: toll-like receptor adapter molecule 1 [K05842]
111139267: sterol regulatory element-binding transcription factor 1 [K07197]
111141175: 5'-AMP-activated protein kinase catalytic subunit alpha-1 isoform X1 [K07198; EC 2.7.11.31]
111143318: 5'-AMP-activated protein kinase catalytic subunit alpha-2 [K07198; EC 2.7.11.31]
111140283: 5'-AMP-activated protein kinase, regulatory beta subunit [K07199]
111156531: 5'-AMP-activated protein kinase, regulatory beta subunit [K07199]
111162051: 5'-AMP-activated protein kinase, regulatory beta subunit [K07199]
111142413: 5'-AMP-activated protein kinase, regulatory gamma subunit [K07200]
111154394: 5'-AMP-activated protein kinase, regulatory gamma subunit [K07200]
111157789: 5'-AMP-activated protein kinase, regulatory gamma subunit [K07200]
111158571: forkhead box protein O1 [K07201]
111149050: alpha peroxisome proliferator-activated receptor gamma coactivator 1-alpha [K07202]
111144397: inhibitor of nuclear factor kappa-B kinase subunit beta isoform X1 [K07209; EC 2.7.11.10]
IKBKG (111139191): NF-kappa-B essential modulator [K07210]
111151174: inhibitor of nuclear factor kappa-B kinase subunit epsilon isoform X1 [K07211; EC 2.7.11.10]
111157485: peroxisome proliferator-activated receptor alpha [K07294]
111148113: adiponectin [K07296]
111151073: adiponectin receptor [K07297]
111159739: adiponectin receptor [K07297]
111156362: calcium/calmodulin-dependent protein kinase kinase 2 isoform X1 [K07359; EC 2.7.11.17]
111145414: cytochrome P450 2E1 [K07415; EC 1.14.14.-]
111148135: fatty acid-binding protein 1, liver [K08750]
111149387: carnitine O-palmitoyltransferase 1, liver isoform isoform X1 [K08765; EC 2.3.1.21]
111158279: forkhead box protein O3 [K09408]
ACADVL (111161073): very long-chain specific acyl-CoA dehydrogenase, mitochondrial isoform X1 [K09479; EC 1.3.8.9]
111149115: interleukin-8 [K10030]
111146042: toll-like receptor 4 [K10160]
111151230: acetyl-CoA carboxylase 1 isoform X1 [K11262; EC 6.4.1.2, 6.3.4.14, 2.1.3.15]
111145159: NAD-dependent protein deacetylase sirtuin-1 isoform X1 [K11411; EC 2.3.1.286]
TAB3 (111150506): TAK1-binding protein 3 [K12793]
111155163: alcohol dehydrogenase E chain [K13951; EC 1.1.1.1]
111152728: alcohol dehydrogenase 4-like [K13980; EC 1.1.1.1]
111148305: alpha-aminoadipic semialdehyde dehydrogenase [K14085; EC 1.2.1.31, 1.2.1.8, 1.2.1.3]
111141402: phosphatidate phosphatase LPIN3 isoform X1 [K15728; EC 3.1.3.4]
111142445: phosphatidate phosphatase LPIN2 isoform X1 [K15728; EC 3.1.3.4]
111154084: phosphatidate phosphatase LPIN1 isoform X1 [K15728; EC 3.1.3.4]
111157490: carnitine O-palmitoyltransferase 1, muscle isoform isoform X1 [K19523; EC 2.3.1.21]
CPT1C (111160739): carnitine O-palmitoyltransferase 1, brain isoform [K19524; EC 2.3.1.21]
111154476: NADPH oxidase 4 isoform X1 [K21423; EC 1.6.3.-]
